# Lipid metabolism > glycerolipid biosynthesis > triacylglycerol

Organism: Cenchrus purpureus
Source: MapMan bin assignment (PLAZA 5.0)

Lipid metabolism > glycerolipid biosynthesis > triacylglycerol > acyl-CoA:diacylglycerol acyltransferase activities (9):
- GWHGAORA004401
- GWHGAORA016421
- GWHGAORA023545
- GWHGAORA025020
- GWHGAORA039128
- GWHGAORA039466
- GWHGAORA056786
- GWHGAORA060471
- GWHGAORA065196

Lipid metabolism > glycerolipid biosynthesis > triacylglycerol > phospholipid:diacylglycerol acyltransferase activities (3):
GWHGAORA007980, GWHGAORA047787, GWHGAORA047772

Identifier: 5.2.3
Parent bin: Lipid metabolism > glycerolipid biosynthesis
Child terms with annotated genes: Lipid metabolism > glycerolipid biosynthesis > triacylglycerol > acyl-CoA:diacylglycerol acyltransferase activities (9); Lipid metabolism > glycerolipid biosynthesis > triacylglycerol > phospholipid:diacylglycerol acyltransferase activities (3)
